One subsystem of AGORA2 Streptococcus equi subsp zooepidemicus ATCC 35246, a genome-scale metabolic model of Streptococcus equi subsp zooepidemicus ATCC 35246, version 2.01: 5 reactions and 5 genes.

1. Hydroxymethylglutaryl CoA synthase, EC 2.3.3.10
   CoA + H+ + Hydroxymethylglutaryl-CoA <=> Acetoacetyl-CoA + Acetyl-CoA + H2O  (cytosol)
   Genes: SESEC_RS05680

2. Mevalonate Kinase (ATP) Cytosol
   ATP + (R)-mevalonate => (R)-5-phosphonatomevalonate(3-) + ADP + H+  (cytosol)
   Genes: SESEC_RS05705

3. Phosphomevalonate Kinase, Cytosol
   (R)-5-phosphonatomevalonate(3-) + ATP => (R)-5-Diphosphomevalonate + ADP  (cytosol)
   Genes: SESEC_RS05695

4. Diphosphomevalonate Decarboxylase, Cytosol
   (R)-5-Diphosphomevalonate + ATP => ADP + CO2 + Isopentenyl diphosphate + phosphate  (cytosol)
   Genes: SESEC_RS05700

5. Isopentenyl-Diphosphate D-Isomerase, EC 5.3.3.2
   Isopentenyl diphosphate <=> Dimethylallyl diphosphate  (cytosol)
   Genes: SESEC_RS05690

Subsystem: Squalene and cholesterol synthesis